NAD(+) biosynthesis in Chryseobacterium aquaticum

Class: Cofactor biosynthesis. Proteins placed by automatic annotation (unreviewed entries).

Sub-pathway: iminoaspartate from L-aspartate (oxidase route)
Step 1 of 1: L-aspartate oxidase (EC 1.4.3.16). Genes: AR438_03395 (A0A0Q3HWP0)
  L-aspartate + O2 = iminosuccinate + H2O2 [RHEA:25876]

Sub-pathway: nicotinate D-ribonucleotide from nicotinate
Step 1 of 1: nicotinate phosphoribosyltransferase (EC 6.3.4.21). Genes: pncB (AR438_03950, A0A0Q3LVH1)
  5-phospho-alpha-D-ribose 1-diphosphate + nicotinate + ATP + H2O = nicotinate beta-D-ribonucleotide + ADP + phosphate + diphosphate [RHEA:36163]

Sub-pathway: deamido-NAD(+) from nicotinate D-ribonucleotide
Step 1 of 1: nicotinate-nucleotide adenylyltransferase (EC 2.7.7.18). Genes: nadD (AR438_04260, A0A0Q3PCJ8)
  nicotinate beta-D-ribonucleotide + ATP + H(+) = deamido-NAD(+) + diphosphate [RHEA:22860]

Sub-pathway: NAD(+) from deamido-NAD(+) (ammonia route)
Step 1 of 1: NAD(+) synthase (EC 6.3.1.5). Genes: AR438_06570 (A0A0Q3K9S7)
  deamido-NAD(+) + NH4(+) + ATP = AMP + diphosphate + NAD(+) + H(+) [RHEA:21188]

Sub-pathway: quinolinate from iminoaspartate
Step 1 of 1: quinolinate synthase (EC 2.5.1.72). Genes: nadA (AR438_04870, A0A0Q3SMJ0)
  iminosuccinate + dihydroxyacetone phosphate = quinolinate + phosphate + 2 H2O + H(+) [RHEA:25888]

Not placed at a step:
Other members. Genes: AR438_03390 (A0A0Q3HWM3)
